# Purine metabolism - Blastochloris viridis
KEGG pathway bvr00230
Organism: Blastochloris viridis (Prokaryotes > Bacteria > Alphaproteobacteria > Blastochloris)
Derived from the reference map by orthology, which does not show that the pathway is active here.
Class: Metabolism > Nucleotide metabolism

## De novo purine biosynthesis, PRPP + glutamine => IMP (module M00048, complete in this genome)
1. 5-Phospho-alpha-D-ribose 1-diphosphate + L-Glutamine => 5-Phosphoribosylamine. 5-Phosphoribosylamine + Diphosphate + L-Glutamate <=> L-Glutamine + 5-Phospho-alpha-D-ribose 1-diphosphate + H2O (R01072, EC 2.4.2.14). Catalysed by amidophosphoribosyltransferase: BVIR_663.
2. 5-Phosphoribosylamine => 5'-Phosphoribosylglycinamide. ATP + 5-Phosphoribosylamine + Glycine <=> ADP + Orthophosphate + 5'-Phosphoribosylglycinamide (R04144, EC 6.3.4.13). Catalysed by phosphoribosylamine---glycine ligase: BVIR_552.
3. 5'-Phosphoribosylglycinamide => 5'-Phosphoribosyl-N-formylglycinamide. 10-Formyltetrahydrofolate + 5'-Phosphoribosylglycinamide <=> Tetrahydrofolate + 5'-Phosphoribosyl-N-formylglycinamide (R04325, EC 2.1.2.2). Catalysed by phosphoribosylglycinamide formyltransferase 1: BVIR_1074. Alternatively: Formate + ATP + 5'-Phosphoribosylglycinamide <=> ADP + Orthophosphate + 5'-Phosphoribosyl-N-formylglycinamide (R06974, EC 6.3.1.21). Catalysed by phosphoribosylglycinamide formyltransferase 2: BVIR_179.
4. 5'-Phosphoribosyl-N-formylglycinamide => 2-(Formamido)-N1-(5'-phosphoribosyl)acetamidine. ATP + 5'-Phosphoribosyl-N-formylglycinamide + L-Glutamine + H2O <=> ADP + Orthophosphate + 2-(Formamido)-N1-(5'-phosphoribosyl)acetamidine + L-Glutamate (R04463, EC 6.3.5.3). Catalysed by phosphoribosylformylglycinamidine synthase subunit PurS: BVIR_1029; phosphoribosylformylglycinamidine synthase subunit PurQ / glutaminase: BVIR_1028; phosphoribosylformylglycinamidine synthase subunit PurL: BVIR_1026.
5. 2-(Formamido)-N1-(5'-phosphoribosyl)acetamidine => Aminoimidazole ribotide. ATP + 2-(Formamido)-N1-(5'-phosphoribosyl)acetamidine <=> ADP + Orthophosphate + Aminoimidazole ribotide (R04208, EC 6.3.3.1). Catalysed by phosphoribosylformylglycinamidine cyclo-ligase: BVIR_1075.
6. Aminoimidazole ribotide => 5-Carboxyamino-1-(5-phospho-D-ribosyl)imidazole. ATP + Aminoimidazole ribotide + HCO3- <=> ADP + Orthophosphate + 5-Carboxyamino-1-(5-phospho-D-ribosyl)imidazole (R07404, EC 6.3.4.18). Catalysed by 5-(carboxyamino)imidazole ribonucleotide synthase: BVIR_2733.
7. 5-Carboxyamino-1-(5-phospho-D-ribosyl)imidazole <=> 1-(5-Phospho-D-ribosyl)-5-amino-4-imidazolecarboxylate (R07405, EC 5.4.99.18). Catalysed by 5-(carboxyamino)imidazole ribonucleotide mutase: BVIR_2734.
8. 1-(5-Phospho-D-ribosyl)-5-amino-4-imidazolecarboxylate <=> 1-(5'-Phosphoribosyl)-5-amino-4-(N-succinocarboxamide)-imidazole. ATP + 1-(5-Phospho-D-ribosyl)-5-amino-4-imidazolecarboxylate + L-Aspartate <=> ADP + Orthophosphate + 1-(5'-Phosphoribosyl)-5-amino-4-(N-succinocarboxamide)-imidazole (R04591, EC 6.3.2.6). Catalysed by phosphoribosylaminoimidazole-succinocarboxamide synthase: BVIR_1030.
9. 1-(5'-Phosphoribosyl)-5-amino-4-(N-succinocarboxamide)-imidazole <=> 1-(5'-Phosphoribosyl)-5-amino-4-imidazolecarboxamide. 1-(5'-Phosphoribosyl)-5-amino-4-(N-succinocarboxamide)-imidazole <=> Fumarate + 1-(5'-Phosphoribosyl)-5-amino-4-imidazolecarboxamide (R04559, EC 4.3.2.2). Catalysed by adenylosuccinate lyase: BVIR_1032.
10. 1-(5'-Phosphoribosyl)-5-amino-4-imidazolecarboxamide => 1-(5'-Phosphoribosyl)-5-formamido-4-imidazolecarboxamide. 10-Formyltetrahydrofolate + 1-(5'-Phosphoribosyl)-5-amino-4-imidazolecarboxamide <=> Tetrahydrofolate + 1-(5'-Phosphoribosyl)-5-formamido-4-imidazolecarboxamide (R04560, EC 2.1.2.3). Catalysed by phosphoribosylaminoimidazolecarboxamide formyltransferase / IMP cyclohydrolase: BVIR_3320.
11. 1-(5'-Phosphoribosyl)-5-formamido-4-imidazolecarboxamide <=> IMP. IMP + H2O <=> 1-(5'-Phosphoribosyl)-5-formamido-4-imidazolecarboxamide (R01127, EC 3.5.4.10). Catalysed by phosphoribosylaminoimidazolecarboxamide formyltransferase / IMP cyclohydrolase: BVIR_3320.

## Guanine ribonucleotide biosynthesis, IMP => GDP,GTP (module M00050, complete in this genome)
1. IMP => Xanthosine 5'-phosphate. IMP + NAD+ + H2O <=> Xanthosine 5'-phosphate + NADH + H+ (R01130, EC 1.1.1.205). Catalysed by IMP dehydrogenase: BVIR_221.
2. Xanthosine 5'-phosphate => GMP. ATP + Xanthosine 5'-phosphate + Ammonia <=> AMP + Diphosphate + GMP (R01230, EC 6.3.5.2). Catalysed by GMP synthase (glutamine-hydrolysing): BVIR_227. Alternatively: ATP + Xanthosine 5'-phosphate + L-Glutamine + H2O <=> AMP + Diphosphate + GMP + L-Glutamate (R01231, EC 6.3.5.2). Catalysed by GMP synthase (glutamine-hydrolysing): BVIR_227.
3. GMP <=> GDP. ATP + GMP <=> ADP + GDP (R00332, EC 2.7.4.8). Catalysed by guanylate kinase: BVIR_678.
4. GDP <=> GTP. ATP + GDP <=> ADP + GTP (R00330, EC 2.7.4.6). Catalysed by nucleoside-diphosphate kinase: BVIR_1070.

## Adenine ribonucleotide biosynthesis, IMP => ADP,ATP (module M00049, complete in this genome)
1. IMP => N6-(1,2-Dicarboxyethyl)-AMP. GTP + IMP + L-Aspartate <=> GDP + Orthophosphate + N6-(1,2-Dicarboxyethyl)-AMP (R01135, EC 6.3.4.4). Catalysed by adenylosuccinate synthase: BVIR_3076.
2. N6-(1,2-Dicarboxyethyl)-AMP => AMP. N6-(1,2-Dicarboxyethyl)-AMP <=> Fumarate + AMP (R01083, EC 4.3.2.2). Catalysed by adenylosuccinate lyase: BVIR_1032.
3. AMP <=> ADP. ATP + AMP <=> 2 ADP (R00127, EC 2.7.4.3). Catalysed by adenylate kinase: BVIR_1395.
4. ADP <=> ATP. ATP + NDP <=> ADP + Nucleoside triphosphate (R00331, EC 2.7.4.6). Catalysed by nucleoside-diphosphate kinase: BVIR_1070.

## Deoxyribonucleotide biosynthesis, ADP/GDP/CDP/UDP => dATP/dGTP/dCTP/dUTP (module M00053, partly present)
1. ADP => dADP. dADP + Thioredoxin disulfide + H2O <=> Thioredoxin + ADP (R02017, EC 1.17.4.1). Catalysed by ribonucleoside-diphosphate reductase alpha chain: BVIR_1098.
2. dADP <=> dATP. ATP + dADP <=> ADP + dATP (R01137, EC 2.7.4.6). Catalysed by nucleoside-diphosphate kinase: BVIR_1070.
3. New starting compound: GDP => dGDP. dGDP + Thioredoxin disulfide + H2O <=> GDP + Thioredoxin (R02019, EC 1.17.4.1). Catalysed by ribonucleoside-diphosphate reductase alpha chain: BVIR_1098.
4. dGDP <=> dGTP. ATP + dGDP <=> ADP + dGTP (R01857, EC 2.7.4.6). Catalysed by nucleoside-diphosphate kinase: BVIR_1070.
5. New starting compound: CDP => dCDP. dCDP + Thioredoxin disulfide + H2O <=> Thioredoxin + CDP (R02024, EC 1.17.4.1). Catalysed by ribonucleoside-diphosphate reductase alpha chain: BVIR_1098.
6. dCDP => dCTP. ATP + dCDP <=> ADP + dCTP (R02326, EC 2.7.4.6). Catalysed by nucleoside-diphosphate kinase: BVIR_1070.
7. New starting compound: UDP => dUDP. dUDP + Thioredoxin disulfide + H2O <=> Thioredoxin + UDP (R02018, EC 1.17.4.1). Catalysed by ribonucleoside-diphosphate reductase alpha chain: BVIR_1098.
8. dUDP => dUTP. ATP + dUDP <=> ADP + dUTP (R02331, EC 2.7.4.6). Catalysed by nucleoside-diphosphate kinase: BVIR_1070.

## Adenine ribonucleotide degradation, AMP => Urate (module M00958, partly present)
1. AMP => IMP. Reaction R00181. No gene is listed for this step.
2. IMP => Inosine. IMP + H2O <=> Inosine + Orthophosphate (R01126, EC 3.1.3.5). Catalysed by 5'/3'-nucleotidase: BVIR_1556; 5'-nucleotidase / UDP-sugar diphosphatase: BVIR_1602.
3. From the substrate of step 1: AMP => Adenosine. AMP + H2O <=> Adenosine + Orthophosphate (R00183, EC 3.1.3.5). Catalysed by 5'/3'-nucleotidase: BVIR_1556; 5'-nucleotidase / UDP-sugar diphosphatase: BVIR_1602.
4. Adenosine => Inosine. Adenosine + H2O <=> Inosine + Ammonia (R01560, EC 3.5.4.4). Catalysed by purine-nucleoside/S-methyl-5'-thioadenosine phosphorylase / adenosine deaminase: BVIR_2474.
5. Inosine <=> Hypoxanthine. Inosine + Orthophosphate <=> Hypoxanthine + alpha-D-Ribose 1-phosphate (R01863, EC 2.4.2.1). Catalysed by purine-nucleoside/S-methyl-5'-thioadenosine phosphorylase / adenosine deaminase: BVIR_2474.
6. Hypoxanthine => Xanthine. Reaction R01768 or R01769. No gene is listed for this step.
7. Xanthine => Urate. Reaction R02103 or R02107. No gene is listed for this step.

## Guanine ribonucleotide degradation, GMP => Urate (module M00959, partly present)
1. GMP => Guanosine. GMP + H2O <=> Guanosine + Orthophosphate (R01227, EC 3.1.3.5). Catalysed by 5'/3'-nucleotidase: BVIR_1556; 5'-nucleotidase / UDP-sugar diphosphatase: BVIR_1602.
2. Guanosine <=> Guanine. Guanosine + Orthophosphate <=> Guanine + alpha-D-Ribose 1-phosphate (R02147, EC 2.4.2.1). Catalysed by purine-nucleoside/S-methyl-5'-thioadenosine phosphorylase / adenosine deaminase: BVIR_2474.
3. Guanine => Xanthine. Reaction R01676. No gene is listed for this step.
4. Xanthine => Urate. Reaction R02103 or R02107. No gene is listed for this step.

## Further reactions
D-Ribose 5-phosphate => 5-Phospho-alpha-D-ribose 1-diphosphate. ATP + D-Ribose 5-phosphate <=> AMP + 5-Phospho-alpha-D-ribose 1-diphosphate (R01049, EC 2.7.6.1). Catalysed by ribose-phosphate pyrophosphokinase: BVIR_2476.
Hypoxanthine => IMP. IMP + Diphosphate <=> Hypoxanthine + 5-Phospho-alpha-D-ribose 1-diphosphate (R01132, EC 2.4.2.8). Catalysed by hypoxanthine phosphoribosyltransferase: BVIR_169.
dAMP <=> dADP. ATP + dAMP <=> ADP + dADP (R01547, EC 2.7.4.3). Catalysed by adenylate kinase: BVIR_1395.
dAMP <=> Deoxyadenosine. dAMP + H2O <=> Deoxyadenosine + Orthophosphate (R02088, EC 3.1.3.5, 3.1.3.89). Catalysed by 5'/3'-nucleotidase: BVIR_1556; 5'-nucleotidase: BVIR_3197; 5'-nucleotidase / UDP-sugar diphosphatase: BVIR_1602.
Adenosine <=> Adenine. Adenosine + Orthophosphate <=> Adenine + alpha-D-Ribose 1-phosphate (R01561, EC 2.4.2.1). Catalysed by purine-nucleoside/S-methyl-5'-thioadenosine phosphorylase / adenosine deaminase: BVIR_2474.
Xanthine => Xanthosine 5'-phosphate. Xanthosine 5'-phosphate + Diphosphate <=> Xanthine + 5-Phospho-alpha-D-ribose 1-diphosphate (R02142, EC 2.4.2.8). Catalysed by hypoxanthine phosphoribosyltransferase: BVIR_169.
Xanthosine 5'-phosphate => Xanthosine. Xanthosine 5'-phosphate + H2O <=> Xanthosine + Orthophosphate (R02719, EC 3.1.3.5). Catalysed by 5'/3'-nucleotidase: BVIR_1556; 5'-nucleotidase / UDP-sugar diphosphatase: BVIR_1602.
ATP => AMP. ATP + H2O <=> AMP + Diphosphate (R00087, EC 3.6.1.9). Catalysed by nucleoside triphosphate diphosphatase: BVIR_1640.
ATP => dATP. ATP + Formate <=> dATP + CO2 + H2O (R11634, EC 1.1.98.6). Catalysed by ribonucleoside-triphosphate reductase (formate): BVIR_2110.
Guanine => GMP. GMP + Diphosphate <=> Guanine + 5-Phospho-alpha-D-ribose 1-diphosphate (R01229, EC 2.4.2.8). Catalysed by hypoxanthine phosphoribosyltransferase: BVIR_169.
dGTP => dGMP. dGTP + H2O <=> dGMP + Diphosphate (R01855, EC 3.6.1.-). Catalysed by XTP/dITP diphosphohydrolase: BVIR_2944.
dGMP <=> Deoxyguanosine. dGMP + H2O <=> Deoxyguanosine + Orthophosphate (R01968, EC 3.1.3.5, 3.1.3.89). Catalysed by 5'/3'-nucleotidase: BVIR_1556; 5'-nucleotidase: BVIR_3197; 5'-nucleotidase / UDP-sugar diphosphatase: BVIR_1602.
dGMP <=> dGDP. ATP + dGMP <=> ADP + dGDP (R02090, EC 2.7.4.8). Catalysed by guanylate kinase: BVIR_678.
N6-Succino-2-amino-2'-deoxyadenylate => dZMP. N6-Succino-2-amino-2'-deoxyadenylate <=> dZMP + Fumarate (R12851, EC 4.3.2.2). Catalysed by adenylosuccinate lyase: BVIR_1032.
dZMP => dZDP. dZMP + ATP <=> dZDP + ADP (R12852, EC 2.7.4.8). Catalysed by guanylate kinase: BVIR_678.
dZDP => dZTP. dZDP + ATP <=> dZTP + ADP (R12853, EC 2.7.4.6). Catalysed by nucleoside-diphosphate kinase: BVIR_1070.
dGTP => Deoxyguanosine. dGTP + H2O <=> Deoxyguanosine + Triphosphate (R01856, EC 3.1.5.1). Catalysed by dGTPase: BVIR_1546.
GTP => GMP. GTP + H2O <=> GMP + Diphosphate (R00426, EC 3.6.1.9). Catalysed by nucleoside triphosphate diphosphatase: BVIR_1640.
GTP => Guanosine 3'-diphosphate 5'-triphosphate. ATP + GTP <=> AMP + Guanosine 3'-diphosphate 5'-triphosphate (R00429, EC 2.7.6.5). Catalysed by GTP diphosphokinase / guanosine-3',5'-bis(diphosphate) 3'-diphosphatase: BVIR_808.
Guanosine 3'-diphosphate 5'-triphosphate <=> Guanosine 3',5'-bis(diphosphate). Guanosine 3'-diphosphate 5'-triphosphate + H2O <=> Guanosine 3',5'-bis(diphosphate) + Orthophosphate (R03409, EC 3.6.1.11, 3.6.1.40). Catalysed by exopolyphosphatase / guanosine-5'-triphosphate,3'-diphosphate pyrophosphatase: BVIR_1080, BVIR_495.
Guanosine 3',5'-bis(diphosphate) <=> GDP. Guanosine 3',5'-bis(diphosphate) + H2O <=> GDP + Diphosphate (R00336, EC 3.1.7.2). Catalysed by GTP diphosphokinase / guanosine-3',5'-bis(diphosphate) 3'-diphosphatase: BVIR_808.
GTP => dGTP. GTP + Formate <=> dGTP + CO2 + H2O (R11633, EC 1.1.98.6). Catalysed by ribonucleoside-triphosphate reductase (formate): BVIR_2110.
IDP <=> ITP. ATP + IDP <=> ADP + ITP (R00722, EC 2.7.4.6). Catalysed by nucleoside-diphosphate kinase: BVIR_1070.
ITP => IMP. ITP + H2O <=> IMP + Diphosphate (R00720, EC 3.6.1.66). Catalysed by XTP/dITP diphosphohydrolase: BVIR_2944; nucleoside triphosphate diphosphatase: BVIR_1640.
alpha-D-Ribose 1-phosphate <=> D-Ribose 5-phosphate (R01057, EC 5.4.2.2). Catalysed by phosphoglucomutase: BVIR_2756; phosphomannomutase / phosphoglucomutase: BVIR_2757.
XTP => Xanthosine 5'-phosphate. XTP + H2O <=> Xanthosine 5'-phosphate + Diphosphate (R02720, EC 3.6.1.66). Catalysed by XTP/dITP diphosphohydrolase: BVIR_2944.
dIDP <=> dITP. ATP + dIDP <=> ADP + dITP (R03530, EC 2.7.4.6). Catalysed by nucleoside-diphosphate kinase: BVIR_1070.
dITP => 2'-Deoxyinosine 5'-phosphate. dITP + H2O <=> 2'-Deoxyinosine 5'-phosphate + Diphosphate (R03531, EC 3.6.1.66). Catalysed by XTP/dITP diphosphohydrolase: BVIR_2944.
2',3'-Cyclic AMP => 3'-AMP. 2',3'-Cyclic AMP + H2O <=> 3'-AMP (R03537, EC 3.1.4.16). Catalysed by 2',3'-cyclic-nucleotide 2'-phosphodiesterase: BVIR_241.
3'-AMP => Adenosine. 3'-AMP + H2O <=> Adenosine + Orthophosphate (R01562, EC 3.1.3.6). Catalysed by 5'/3'-nucleotidase: BVIR_1556.
2',3'-Cyclic GMP => Guanosine 3'-phosphate. 2',3'-Cyclic GMP + H2O <=> Guanosine 3'-phosphate (R05135, EC 3.1.4.16). Catalysed by 2',3'-cyclic-nucleotide 2'-phosphodiesterase: BVIR_241.
Guanosine 3'-phosphate => Guanosine. Guanosine 3'-phosphate + H2O <=> Guanosine + Orthophosphate (R02148, EC 3.1.3.6). Catalysed by 5'/3'-nucleotidase: BVIR_1556.
Sulfate => Adenylyl sulfate. ATP + Sulfate <=> Diphosphate + Adenylyl sulfate (R00529, EC 2.7.7.4). Catalysed by bifunctional enzyme CysN/CysC: BVIR_2052, BVIR_3034; sulfate adenylyltransferase subunit 2: BVIR_2053, BVIR_3033.
Adenylyl sulfate => 3'-Phosphoadenylyl sulfate. ATP + Adenylyl sulfate <=> ADP + 3'-Phosphoadenylyl sulfate (R00509, EC 2.7.1.25). Catalysed by bifunctional enzyme CysN/CysC: BVIR_2052, BVIR_3034.

## Modules complete in this genome
De novo purine biosynthesis, PRPP + glutamine => IMP (M00048)
Adenine ribonucleotide biosynthesis, IMP => ADP,ATP (M00049)
Guanine ribonucleotide biosynthesis, IMP => GDP,GTP (M00050)
PRPP biosynthesis, ribose-5P => PRPP (M00005)
